Pathway: Fatty acid biosynthesis - Brevibacillus ruminantium
KEGG pathway brum00061
Organism: Brevibacillus ruminantium (Prokaryotes > Bacteria > Bacilli > Brevibacillus)
Genes are placed on KEGG's reference pathway by orthology. The organism may not use every step.
Class: Metabolism > Lipid metabolism

[Fatty acid biosynthesis, elongation (module M00083, complete in this genome)]
1) Acetyl-[acyl-carrier protein] + Malonyl-[acyl-carrier protein] => Acetoacetyl-[acp]. Acetyl-[acyl-carrier protein] + Malonyl-[acyl-carrier protein] <=> Acetoacetyl-[acp] + CO2 + Acyl-carrier protein (R04355, EC 2.3.1.179). Catalysed by 3-oxoacyl-[acyl-carrier-protein] synthase II: fabF (NDK47_04575), fabF (NDK47_05970), fabF (NDK47_10850).
2) Acetoacetyl-[acp] <=> (3R)-3-Hydroxybutanoyl-[acyl-carrier protein]. (3R)-3-Hydroxybutanoyl-[acyl-carrier protein] + NADP+ <=> Acetoacetyl-[acp] + NADPH + H+ (R04533, EC 1.1.1.100). Catalysed by 3-oxoacyl-[acyl-carrier protein] reductase: NDK47_04630, fabG (NDK47_10840), NDK47_12310, NDK47_14630, NDK47_14825, NDK47_21045, NDK47_23565, NDK47_26455, NDK47_27070.
3) (3R)-3-Hydroxybutanoyl-[acyl-carrier protein] <=> But-2-enoyl-[acyl-carrier protein]. (3R)-3-Hydroxybutanoyl-[acyl-carrier protein] <=> But-2-enoyl-[acyl-carrier protein] + H2O (R04428, EC 4.2.1.59). Catalysed by 3-hydroxyacyl-[acyl-carrier-protein] dehydratase: fabZ (NDK47_25295).
4) But-2-enoyl-[acyl-carrier protein] <=> Butyryl-[acp]. Butyryl-[acp] + NAD+ <=> But-2-enoyl-[acyl-carrier protein] + NADH + H+ (R04429, EC 1.3.1.9). Catalysed by enoyl-[acyl-carrier protein] reductase I: fabI (NDK47_08620). Alternatively: Butyryl-[acp] + NADP+ <=> But-2-enoyl-[acyl-carrier protein] + NADPH + H+ (R04430, EC 1.3.1.10, 1.3.1.104). Catalysed by enoyl-[acyl-carrier protein] reductase I: fabI; enoyl-[acyl-carrier protein] reductase III: fabL (NDK47_21850).
5) Butyryl-[acp] + Malonyl-[acyl-carrier protein] => 3-Oxohexanoyl-[acp]. Butyryl-[acp] + Malonyl-[acyl-carrier protein] <=> 3-Oxohexanoyl-[acp] + CO2 + Acyl-carrier protein (R04952, EC 2.3.1.179). Catalysed by 3-oxoacyl-[acyl-carrier-protein] synthase II: fabF.
6) 3-Oxohexanoyl-[acp] <=> (3R)-3-Hydroxyhexanoyl-[acyl-carrier protein]. (3R)-3-Hydroxyhexanoyl-[acyl-carrier protein] + NADP+ <=> 3-Oxohexanoyl-[acp] + NADPH + H+ (R04953, EC 1.1.1.100). Catalysed by 3-oxoacyl-[acyl-carrier protein] reductase: NDK47_04630, fabG, NDK47_12310, NDK47_14630, NDK47_14825, NDK47_21045, NDK47_23565, NDK47_26455, NDK47_27070.
7) (3R)-3-Hydroxyhexanoyl-[acyl-carrier protein] <=> trans-Hex-2-enoyl-[acp]. (3R)-3-Hydroxyhexanoyl-[acyl-carrier protein] <=> trans-Hex-2-enoyl-[acp] + H2O (R04954, EC 4.2.1.59). Catalysed by 3-hydroxyacyl-[acyl-carrier-protein] dehydratase: fabZ.
8) trans-Hex-2-enoyl-[acp] <=> Hexanoyl-[acp]. Hexanoyl-[acp] + NAD+ <=> trans-Hex-2-enoyl-[acp] + NADH + H+ (R04955, EC 1.3.1.9). Catalysed by enoyl-[acyl-carrier protein] reductase I: fabI. Alternatively: Hexanoyl-[acp] + NADP+ <=> trans-Hex-2-enoyl-[acp] + NADPH + H+ (R04956, EC 1.3.1.10, 1.3.1.104). Catalysed by enoyl-[acyl-carrier protein] reductase I: fabI; enoyl-[acyl-carrier protein] reductase III: fabL.
9) Hexanoyl-[acp] + Malonyl-[acyl-carrier protein] => 3-Oxooctanoyl-[acp]. Hexanoyl-[acp] + Malonyl-[acyl-carrier protein] <=> 3-Oxooctanoyl-[acp] + CO2 + Acyl-carrier protein (R04957, EC 2.3.1.179). Catalysed by 3-oxoacyl-[acyl-carrier-protein] synthase II: fabF.
10) 3-Oxooctanoyl-[acp] <=> (3R)-3-Hydroxyoctanoyl-[acyl-carrier protein]. (3R)-3-Hydroxyoctanoyl-[acyl-carrier protein] + NADP+ <=> 3-Oxooctanoyl-[acp] + NADPH + H+ (R04536, EC 1.1.1.100). Catalysed by 3-oxoacyl-[acyl-carrier protein] reductase: NDK47_04630, fabG, NDK47_12310, NDK47_14630, NDK47_14825, NDK47_21045, NDK47_23565, NDK47_26455, NDK47_27070.
11) (3R)-3-Hydroxyoctanoyl-[acyl-carrier protein] <=> trans-Oct-2-enoyl-[acp]. (3R)-3-Hydroxyoctanoyl-[acyl-carrier protein] <=> trans-Oct-2-enoyl-[acp] + H2O (R04537, EC 4.2.1.59). Catalysed by 3-hydroxyacyl-[acyl-carrier-protein] dehydratase: fabZ.
12) trans-Oct-2-enoyl-[acp] <=> Octanoyl-[acp]. Octanoyl-[acp] + NAD+ <=> trans-Oct-2-enoyl-[acp] + NADH + H+ (R04958, EC 1.3.1.9). Catalysed by enoyl-[acyl-carrier protein] reductase I: fabI. Alternatively: Octanoyl-[acp] + NADP+ <=> trans-Oct-2-enoyl-[acp] + NADPH + H+ (R04959, EC 1.3.1.10, 1.3.1.104). Catalysed by enoyl-[acyl-carrier protein] reductase I: fabI; enoyl-[acyl-carrier protein] reductase III: fabL.
13) Octanoyl-[acp] + Malonyl-[acyl-carrier protein] => 3-Oxodecanoyl-[acp]. Octanoyl-[acp] + Malonyl-[acyl-carrier protein] <=> 3-Oxodecanoyl-[acp] + CO2 + Acyl-carrier protein (R04960, EC 2.3.1.179). Catalysed by 3-oxoacyl-[acyl-carrier-protein] synthase II: fabF.
14) 3-Oxodecanoyl-[acp] <=> (3R)-3-Hydroxydecanoyl-[acyl-carrier protein]. (3R)-3-Hydroxydecanoyl-[acyl-carrier protein] + NADP+ <=> 3-Oxodecanoyl-[acp] + NADPH (R04534, EC 1.1.1.100). Catalysed by 3-oxoacyl-[acyl-carrier protein] reductase: NDK47_04630, fabG, NDK47_12310, NDK47_14630, NDK47_14825, NDK47_21045, NDK47_23565, NDK47_26455, NDK47_27070.
15) (3R)-3-Hydroxydecanoyl-[acyl-carrier protein] <=> trans-Dec-2-enoyl-[acp]. (3R)-3-Hydroxydecanoyl-[acyl-carrier protein] <=> trans-Dec-2-enoyl-[acp] + H2O (R04535, EC 4.2.1.59). Catalysed by 3-hydroxyacyl-[acyl-carrier-protein] dehydratase: fabZ.
16) trans-Dec-2-enoyl-[acp] <=> Decanoyl-[acp]. Decanoyl-[acp] + NAD+ <=> trans-Dec-2-enoyl-[acp] + NADH + H+ (R04961, EC 1.3.1.9). Catalysed by enoyl-[acyl-carrier protein] reductase I: fabI. Alternatively: Decanoyl-[acp] + NADP+ <=> trans-Dec-2-enoyl-[acp] + NADPH + H+ (R04962, EC 1.3.1.10, 1.3.1.104). Catalysed by enoyl-[acyl-carrier protein] reductase I: fabI; enoyl-[acyl-carrier protein] reductase III: fabL.
17) Decanoyl-[acp] + Malonyl-[acyl-carrier protein] => 3-Oxododecanoyl-[acp]. Decanoyl-[acp] + Malonyl-[acyl-carrier protein] <=> 3-Oxododecanoyl-[acp] + CO2 + Acyl-carrier protein (R04963, EC 2.3.1.179). Catalysed by 3-oxoacyl-[acyl-carrier-protein] synthase II: fabF.
18) 3-Oxododecanoyl-[acp] <=> (3R)-3-Hydroxydodecanoyl-[acyl-carrier protein]. (3R)-3-Hydroxydodecanoyl-[acyl-carrier protein] + NADP+ <=> 3-Oxododecanoyl-[acp] + NADPH + H+ (R04964, EC 1.1.1.100). Catalysed by 3-oxoacyl-[acyl-carrier protein] reductase: NDK47_04630, fabG, NDK47_12310, NDK47_14630, NDK47_14825, NDK47_21045, NDK47_23565, NDK47_26455, NDK47_27070.
19) (3R)-3-Hydroxydodecanoyl-[acyl-carrier protein] <=> trans-Dodec-2-enoyl-[acp]. (3R)-3-Hydroxydodecanoyl-[acyl-carrier protein] <=> trans-Dodec-2-enoyl-[acp] + H2O (R04965, EC 4.2.1.59). Catalysed by 3-hydroxyacyl-[acyl-carrier-protein] dehydratase: fabZ.
20) trans-Dodec-2-enoyl-[acp] <=> Dodecanoyl-[acyl-carrier protein]. Dodecanoyl-[acyl-carrier protein] + NAD+ <=> trans-Dodec-2-enoyl-[acp] + NADH + H+ (R04724, EC 1.3.1.9). Catalysed by enoyl-[acyl-carrier protein] reductase I: fabI. Alternatively: Dodecanoyl-[acyl-carrier protein] + NADP+ <=> trans-Dodec-2-enoyl-[acp] + NADPH + H+ (R04725, EC 1.3.1.10, 1.3.1.104). Catalysed by enoyl-[acyl-carrier protein] reductase I: fabI; enoyl-[acyl-carrier protein] reductase III: fabL.
21) Dodecanoyl-[acyl-carrier protein] + Malonyl-[acyl-carrier protein] => 3-Oxotetradecanoyl-[acp]. Dodecanoyl-[acyl-carrier protein] + Malonyl-[acyl-carrier protein] <=> 3-Oxotetradecanoyl-[acp] + CO2 + Acyl-carrier protein (R04726, EC 2.3.1.179). Catalysed by 3-oxoacyl-[acyl-carrier-protein] synthase II: fabF.
22) 3-Oxotetradecanoyl-[acp] <=> (3R)-3-Hydroxytetradecanoyl-[acyl-carrier protein]. (3R)-3-Hydroxytetradecanoyl-[acyl-carrier protein] + NADP+ <=> 3-Oxotetradecanoyl-[acp] + NADPH + H+ (R04566, EC 1.1.1.100). Catalysed by 3-oxoacyl-[acyl-carrier protein] reductase: NDK47_04630, fabG, NDK47_12310, NDK47_14630, NDK47_14825, NDK47_21045, NDK47_23565, NDK47_26455, NDK47_27070.
23) (3R)-3-Hydroxytetradecanoyl-[acyl-carrier protein] <=> trans-Tetradec-2-enoyl-[acp]. (3R)-3-Hydroxytetradecanoyl-[acyl-carrier protein] <=> trans-Tetradec-2-enoyl-[acp] + H2O (R04568, EC 4.2.1.59). Catalysed by 3-hydroxyacyl-[acyl-carrier-protein] dehydratase: fabZ.
24) trans-Tetradec-2-enoyl-[acp] <=> Tetradecanoyl-[acp]. Tetradecanoyl-[acp] + NAD+ <=> trans-Tetradec-2-enoyl-[acp] + NADH + H+ (R04966, EC 1.3.1.9). Catalysed by enoyl-[acyl-carrier protein] reductase I: fabI. Alternatively: Tetradecanoyl-[acp] + NADP+ <=> trans-Tetradec-2-enoyl-[acp] + NADPH + H+ (R04967, EC 1.3.1.10, 1.3.1.104). Catalysed by enoyl-[acyl-carrier protein] reductase I: fabI; enoyl-[acyl-carrier protein] reductase III: fabL.
25) Tetradecanoyl-[acp] + Malonyl-[acyl-carrier protein] => 3-Oxohexadecanoyl-[acp]. Tetradecanoyl-[acp] + Malonyl-[acyl-carrier protein] <=> 3-Oxohexadecanoyl-[acp] + CO2 + Acyl-carrier protein (R04968, EC 2.3.1.179). Catalysed by 3-oxoacyl-[acyl-carrier-protein] synthase II: fabF.
26) 3-Oxohexadecanoyl-[acp] <=> (3R)-3-Hydroxypalmitoyl-[acyl-carrier protein]. (3R)-3-Hydroxypalmitoyl-[acyl-carrier protein] + NADP+ <=> 3-Oxohexadecanoyl-[acp] + NADPH + H+ (R04543, EC 1.1.1.100). Catalysed by 3-oxoacyl-[acyl-carrier protein] reductase: NDK47_04630, fabG, NDK47_12310, NDK47_14630, NDK47_14825, NDK47_21045, NDK47_23565, NDK47_26455, NDK47_27070.
27) (3R)-3-Hydroxypalmitoyl-[acyl-carrier protein] <=> trans-Hexadec-2-enoyl-[acp]. (3R)-3-Hydroxypalmitoyl-[acyl-carrier protein] <=> trans-Hexadec-2-enoyl-[acp] + H2O (R04544, EC 4.2.1.59). Catalysed by 3-hydroxyacyl-[acyl-carrier-protein] dehydratase: fabZ.
28) trans-Hexadec-2-enoyl-[acp] <=> Hexadecanoyl-[acp]. Hexadecanoyl-[acp] + NAD+ <=> trans-Hexadec-2-enoyl-[acp] + NADH + H+ (R04969, EC 1.3.1.9). Catalysed by enoyl-[acyl-carrier protein] reductase I: fabI. Alternatively: Hexadecanoyl-[acp] + NADP+ <=> trans-Hexadec-2-enoyl-[acp] + NADPH + H+ (R04970, EC 1.3.1.10, 1.3.1.104). Catalysed by enoyl-[acyl-carrier protein] reductase I: fabI; enoyl-[acyl-carrier protein] reductase III: fabL.

[Fatty acid biosynthesis, initiation (module M00082, complete in this genome)]
1) Acetyl-CoA <=> Malonyl-CoA. ATP + Acetyl-CoA + HCO3- <=> ADP + Orthophosphate + Malonyl-CoA (R00742, EC 6.4.1.2). Catalysed by acetyl-CoA carboxylase, biotin carboxylase subunit: NDK47_09795, accC (NDK47_15835); acetyl-CoA carboxylase carboxyl transferase subunit alpha: accA (NDK47_20170); acetyl-CoA carboxylase carboxyl transferase subunit beta: accD (NDK47_20175); acetyl-CoA carboxylase biotin carboxyl carrier protein: NDK47_09800, NDK47_14325, accB (NDK47_15840).
2) Malonyl-CoA => Malonyl-[acyl-carrier protein]. Malonyl-CoA + Acyl-carrier protein <=> CoA + Malonyl-[acyl-carrier protein] (R01626, EC 2.3.1.39). Catalysed by [acyl-carrier-protein] S-malonyltransferase: NDK47_04635, NDK47_04640, fabD (NDK47_10835).
3) From the substrate of step 1: Acetyl-CoA => Acetyl-[acyl-carrier protein]. Reaction R01624. No gene is listed for this step.
4) Acetyl-[acyl-carrier protein] + Malonyl-[acyl-carrier protein] => Acetoacetyl-[acp]. Reaction R04355 (fabF), as in step 1 of module M00083.
  Alternative to steps 3-4: Acetyl-CoA + Malonyl-[acyl-carrier protein] => Acetoacetyl-[acp]. Acetyl-CoA + Malonyl-[acyl-carrier protein] <=> Acetoacetyl-[acp] + CoA + CO2 (R10707, EC 2.3.1.180). Catalysed by 3-oxoacyl-[acyl-carrier-protein] synthase III: NDK47_04660, NDK47_10830, NDK47_18520, NDK47_18880, NDK47_27130, NDK47_27160, NDK47_27175.

[Further reactions]
  Hexadecanoic acid => Palmitoyl-CoA. ATP + Hexadecanoic acid + CoA <=> AMP + Palmitoyl-CoA + Diphosphate (R01280, EC 6.2.1.3). Catalysed by long-chain-fatty-acid---CoA ligase: NDK47_04645, NDK47_06265, NDK47_19110.
  Acyl-[acyl-carrier protein] + Malonyl-[acyl-carrier protein] => 3-Oxoacyl-[acyl-carrier protein]. Acyl-[acyl-carrier protein] + Malonyl-[acyl-carrier protein] <=> 3-Oxoacyl-[acyl-carrier protein] + CO2 + Acyl-carrier protein (R02768, EC 2.3.1.179). Catalysed by 3-oxoacyl-[acyl-carrier-protein] synthase II: fabF.
  3-Oxoacyl-[acyl-carrier protein] <=> (3R)-3-Hydroxyacyl-[acyl-carrier protein]. (3R)-3-Hydroxyacyl-[acyl-carrier protein] + NADP+ <=> 3-Oxoacyl-[acyl-carrier protein] + NADPH + H+ (R02767, EC 1.1.1.100). Catalysed by 3-oxoacyl-[acyl-carrier protein] reductase: NDK47_04630, fabG, NDK47_12310, NDK47_14630, NDK47_14825, NDK47_21045, NDK47_23565, NDK47_26455, NDK47_27070.
  (3R)-3-Hydroxyacyl-[acyl-carrier protein] <=> trans-2,3-Dehydroacyl-[acyl-carrier protein]. (3R)-3-Hydroxyacyl-[acyl-carrier protein] <=> trans-2,3-Dehydroacyl-[acyl-carrier protein] + H2O (R10208, EC 4.2.1.59). Catalysed by 3-hydroxyacyl-[acyl-carrier-protein] dehydratase: fabZ.
  trans-2,3-Dehydroacyl-[acyl-carrier protein] <=> Acyl-[acyl-carrier protein]. Acyl-[acyl-carrier protein] + NAD+ <=> trans-2,3-Dehydroacyl-[acyl-carrier protein] + NADH + H+ (R01403, EC 1.3.1.9). Catalysed by enoyl-[acyl-carrier protein] reductase I: fabI.
  trans-2,3-Dehydroacyl-[acyl-carrier protein] <=> Acyl-[acyl-carrier protein]. Acyl-[acyl-carrier protein] + NADP+ <=> trans-2,3-Dehydroacyl-[acyl-carrier protein] + NADPH + H+ (R01404, EC 1.3.1.10, 1.3.1.104). Catalysed by enoyl-[acyl-carrier protein] reductase I: fabI; enoyl-[acyl-carrier protein] reductase III: fabL.
  Hexadecanoyl-[acp] + Malonyl-[acyl-carrier protein] => 3-Oxostearoyl-[acp]. Hexadecanoyl-[acp] + Malonyl-[acyl-carrier protein] <=> 3-Oxostearoyl-[acp] + Acyl-carrier protein + CO2 (R07762, EC 2.3.1.179). Catalysed by 3-oxoacyl-[acyl-carrier-protein] synthase II: fabF.
  3-Oxostearoyl-[acp] <=> (3R)-3-Hydroxyoctadecanoyl-[acyl-carrier protein]. 3-Oxostearoyl-[acp] + NADPH + H+ <=> (3R)-3-Hydroxyoctadecanoyl-[acyl-carrier protein] + NADP+ (R07763, EC 1.1.1.100). Catalysed by 3-oxoacyl-[acyl-carrier protein] reductase: NDK47_04630, fabG, NDK47_12310, NDK47_14630, NDK47_14825, NDK47_21045, NDK47_23565, NDK47_26455, NDK47_27070.
  (3R)-3-Hydroxyoctadecanoyl-[acyl-carrier protein] <=> (2E)-Octadecenoyl-[acp]. (3R)-3-Hydroxyoctadecanoyl-[acyl-carrier protein] <=> (2E)-Octadecenoyl-[acp] + H2O (R07764, EC 2.3.1.-, 4.2.1.-). Catalysed by 3-hydroxyacyl-[acyl-carrier-protein] dehydratase: fabZ.
  (2E)-Octadecenoyl-[acp] <=> Octadecanoyl-[acyl-carrier protein]. (2E)-Octadecenoyl-[acp] + NADH + H+ <=> Octadecanoyl-[acyl-carrier protein] + NAD+ (R07765, EC 1.3.1.9). Catalysed by enoyl-[acyl-carrier protein] reductase I: fabI.
  Long-chain fatty acid => Long-chain acyl-CoA. ATP + Long-chain fatty acid + CoA <=> AMP + Diphosphate + Long-chain acyl-CoA (R00390, EC 6.2.1.3). Catalysed by long-chain-fatty-acid---CoA ligase: NDK47_04645, NDK47_06265, NDK47_19110.

[Other genes on the map]
  NDK47_04665: acyl carrier protein [K02078]
  acpP (NDK47_10845): acyl carrier protein [K02078]
  NDK47_27180: acyl carrier protein [K02078]

[Modules complete in this genome]
  beta-Oxidation, acyl-CoA synthesis (M00086)
  Fatty acid biosynthesis, initiation (M00082)
  Fatty acid biosynthesis, elongation (M00083)
